Peptidoglycan biosynthesis in Massiliomicrobiota sp. An80 & An105 & An134 & An142 (metagenomic species pangenome msp_0828)
Subsystem of Gut microbiome atlas model msp_0828, a genome-scale metabolic model of Massiliomicrobiota sp. An80 & An105 & An134 & An142 (metagenomic species pangenome msp_0828). It holds 9 reactions.
The model file names no subsystems; reactions are grouped by the subsystem or pathway that their identifiers have in BiGG, VMH, KEGG or MetaCyc, so a group may be only a fragment of its pathway.

1. UDP-N-acetylmuramoyl-L-alanyl-D-glutamyl-L-lysine:alanyl-D-alanine (rxn03140), EC 6.3.2.10
   ATP + Ala-Ala + UDP-N-acetylmuramoyl-L-alanyl-D-glutamyl-L-lysine => ADP + Phosphate + H+ + UDP-N-acetylmuramoyl-L-alanyl-D-glutamyl-L-lysyl-D-alanyl-D-alanine  (cytosol)

2. UDP-N-acetylmuramoyl-L-alanyl-D-glutamyl-L-lysine:alanyl-D-alanine (rxn03141), EC 6.3.2.10
   ATP + Ala-Ala + UDP-N-acetylmuramoyl-L-alanyl-gamma-D-glutamyl-L-lysine => ADP + Phosphate + H+ + UDPMurAc(oyl-L-Ala-D-gamma-Glu-L-Lys-D-Ala-D-Ala)  (cytosol)

3. UDPMurAc(oyl-L-Ala-D-gamma-Glu-L-Lys-D-Ala-D-Ala):undecaprenyl- (rxn03903), EC 2.7.8.13
   Undecaprenylphosphate + UDPMurAc(oyl-L-Ala-D-gamma-Glu-L-Lys-D-Ala-D-Ala) <=> UMP + MurAc(oyl-L-Ala-D-gamma-Glu-L-Lys-D-Ala-D-Ala)-diphospho- undecaprenol  (cytosol)

4. UDPMurAc(oyl-L-Ala-D-gamma-Glu-L-Lys-D-Ala-D-Ala):undecaprenyl- (rxn03904), EC 2.7.8.13
   Undecaprenylphosphate + UDP-N-acetylmuramoyl-L-alanyl-D-glutamyl-6-carboxy-L-lysyl-D-alanyl- D-alanine <=> UMP + Undecaprenyl-diphospho-N-acetylmuramoyl-L-alanyl-D-glutamyl-meso-2-6-diaminopimeloyl-D-alanyl-D-alanine  (cytosol)

5. UDP-N-acetylglucosamine-N-acetylmuramyl-(pentapeptide)pyrophosphoryl-undecaprenol N-acetylglucosamine transferase (rxn03408), EC 2.4.1.227
   UDP-N-acetylglucosamine + Undecaprenyl-diphospho-N-acetylmuramoyl-L-alanyl-D-glutamyl-meso-2-6-diaminopimeloyl-D-alanyl-D-alanine <=> UDP + Undecaprenyl-diphospho-N-acetylmuramoyl--N-acetylglucosamine-L-ala-D-glu-meso-2-6-diaminopimeloyl-D-ala-D-ala  (cytosol)

6. UDP-N-acetylglucosamine-N-acetylmuramyl-(pentapeptide)pyrophosphoryl-undecaprenol N-acetylglucosamine transferase (rxn03933), EC 2.4.1.227
   UDP-N-acetylglucosamine + MurAc(oyl-L-Ala-D-gamma-Glu-L-Lys-D-Ala-D-Ala)-diphospho- undecaprenol <=> UDP + Undecaprenyl-diphospho-N-acetylmuramoyl-(N-acetylglucosamine)-L-alanyl-gamma-D-glutamyl-L-lysyl-D-alanyl-D-alanine  (cytosol)

7. Undecaprenyl-diphospho-N-acetylmuramoyl-(N-acetylglucosamine)- (rxn03407), EC 6.3.1.2
   ATP + NH3 + Undecaprenyl-diphospho-N-acetylmuramoyl-(N-acetylglucosamine)-L-alanyl-gamma-D-glutamyl-L-lysyl-D-alanyl-D-alanine => ADP + Phosphate + H+ + Undecaprenyl-diphospho-N-acetylmuramoyl-(N-acetylglucosamine)-L-alanyl-D-isoglutaminyl-L-lysyl-D-alanyl-D-alanine  (cytosol)

8. ATP:undecaprenol phosphotransferase (rxn03900), EC 2.7.1.66
   ATP + Undecaprenol => ADP + Undecaprenylphosphate  (cytosol)

9. Undecaprenyl-diphosphate phosphohydrolase (rxn03901), EC 3.6.1.27
   H2O + Bactoprenyl diphosphate => Phosphate + H+ + Undecaprenylphosphate  (cytosol)